UDP-alpha-D-xylose biosynthesis in Mycolicibacterium celeriflavum

Class: Nucleotide-sugar biosynthesis. Proteins placed by automatic annotation (unreviewed entries).

Other members. Genes: rfbB (MCEL_20690, A0A1X0BLX3)
